Biotin biosynthesis in Sodalis glossinidius morsitans

Genome GCF_000010085.1 (Gammaproteobacteria); 6 of 8 orthologous groups present.

- UbiE, Ubiquinone/menaquinone biosynthesis C-methylase UbiE/MenG (COG2226): SGP1_RS00950 (WP_011409974.1, 252 aa), SGP1_RS05070 (WP_011410343.1, 242 aa), SGP1_RS07695 (WP_011410766.1, 259 aa), SGP1_RS21555 (WP_050747903.1, 251 aa)
- BioF, 7-keto-8-aminopelargonate synthetase (COG0156; EC 2.3.1.47): SGP1_RS07690 (WP_011410765.1, 388 aa)
  6-carboxyhexanoyl-[ACP] + L-alanine + H(+) = (8S)-8-amino-7-oxononanoate + holo-[ACP] + CO2
- BioA, Adenosylmethionine-8-amino-7-oxononanoate aminotransferase (COG0161; EC 2.6.1.62): SGP1_RS07680 (WP_011410763.1, 429 aa)
  (8S)-8-amino-7-oxononanoate + S-adenosyl-L-methionine = S-adenosyl-4-methylsulfanyl-2-oxobutanoate + (7R,8S)-7,8-diammoniononanoate
- BioD, Dethiobiotin synthetase (COG0132; EC 6.3.3.3): SGP1_RS07700 (WP_011410767.1, 228 aa)
  (7R,8S)-7,8-diammoniononanoate + CO2 + ATP = (4R,5S)-dethiobiotin + ADP + phosphate + 3 H(+)
- BioB, Biotin synthase (COG0502; EC 2.8.1.6): SGP1_RS07685 (WP_011410764.1, 345 aa)
  (4R,5S)-dethiobiotin + (sulfur carrier)-SH + 2 reduced [2Fe-2S]-[ferredoxin] + 2 S-adenosyl-L-methionine = (sulfur carrier)-H + biotin + 2 5'-deoxyadenosine + 2 L-methionine + 2 oxidized [2Fe-2S]-[ferredoxin]
- BirA2, Biotin-protein ligase (COG0340; EC 6.3.4.15): SGP1_RS01055 (WP_011409990.1, 319 aa)
  biotin + L-lysyl-[protein] + ATP = N(6)-biotinyl-L-lysyl-[protein] + AMP + diphosphate + H(+)
Not found in this genome: CypX (COG2124), BioW (COG1424)
